Transferases: transferring aldehyde or ketonic groups (EC 2.2) in the metabolic network bigg_iEK1008 of Mycobacterium tuberculosis (strain ATCC 25618 / H37Rv)

- Transketolase (TKT1): alpha-D-ribofuranose 5-phosphate + D-xylulose 5-phosphate <=> glyceraldehyde 3-phosphate + D-sedoheptulose 7-phosphate [cytoplasm]. Genes: tkt. EC 2.2.1.1
- 2-succinyl-5-enolpyruvyl-6-hydroxy-3-cyclohexene-1-carboxylate synthase (SEPHCHCS): 2-oxoglutarate + H(+) + isochorismate <=> CO2 + 5-enolpyruvoyl-6-hydroxy-2-succinyl-cyclohex-3-ene-1-carboxylate [cytoplasm]. Genes: menD. EC 2.2.1.9
- Acetolactate synthase (ACLS): H(+) + 2 pyruvate => (2S)-2-acetolactate + CO2 [cytoplasm]. Genes: (ilvB1 and ilvN) or ilvG or ilvX. EC 2.2.1.6
- 2-aceto-2-hydroxybutanoate synthase (ACHBS): 2-oxobutanoate + H(+) + pyruvate => CO2 + (S)-2-ethyl-2-hydroxy-3-oxobutanoate [cytoplasm]. Genes: (ilvB2 and ilvN) or ilvB1. EC 2.2.1.6
- Transketolase (TKT2): beta-D-fructose 6-phosphate + glyceraldehyde 3-phosphate <=> D-xylulose 5-phosphate + 2 H(+) + D-erythrose 4-phosphate [cytoplasm]. Genes: tkt. EC 2.2.1.1
- Transaldolase (TALA): beta-D-fructose 6-phosphate + 2 H(+) + D-erythrose 4-phosphate <=> glyceraldehyde 3-phosphate + D-sedoheptulose 7-phosphate [cytoplasm]. Genes: tal. EC 2.2.1.2
- 1-deoxy-D-xylulose 5-phosphate synthase (DXPS): glyceraldehyde 3-phosphate + pyruvate => CO2 + H(+) + 1-deoxy-D-xylulose 5-phosphate [cytoplasm]. Genes: dxs1 or dxs2. EC 2.2.1.7
